Organism: Colletotrichum tofieldiae. Proteins placed by automatic annotation (unreviewed entries).

Other members. Genes: CT0861_00657 (A0A161VMK2), CT0861_12212 (A0A166PNQ7), CT0861_00725 (A0A166RV84), CT0861_04539 (A0A166RX80)

Pathway: oxidative phosphorylation (energy metabolism) in Colletotrichum tofieldiae.
